Protein translocation > chloroplast > inner envelope TIC translocation system > redox regulon complex > component Tic55
Beta vulgaris, MapMan bin assignment (PLAZA 5.0)

Identifier: 23.1.3.5.2
Parent bin: Protein translocation > chloroplast > inner envelope TIC translocation system > redox regulon complex

Genes assigned to this bin (1):
- EL10Ac2g02451
